Organism: Amanita thiersii Skay4041. Proteins placed by automatic annotation (unreviewed entries).

Sub-pathway: (R)-pantoate from 3-methyl-2-oxobutanoate
Step 1 of 2: 3-methyl-2-oxobutanoate hydroxymethyltransferase (EC 2.1.2.11). Genes: AMATHDRAFT_81574 (A0A2A9NE49)
  (6R)-5,10-methylene-5,6,7,8-tetrahydrofolate + 3-methyl-2-oxobutanoate + H2O = 2-dehydropantoate + (6S)-5,6,7,8-tetrahydrofolate [RHEA:11824]

Sub-pathway: (R)-pantothenate from (R)-pantoate and beta-alanine
Step 1 of 1: pantoate--beta-alanine ligase (AMP-forming) (EC 6.3.2.1). Genes: AMATHDRAFT_61462 (A0A2A9NRC7)
  (R)-pantoate + beta-alanine + ATP = (R)-pantothenate + AMP + diphosphate + H(+) [RHEA:10912]

Pathway: (R)-pantothenate biosynthesis (cofactor biosynthesis) in Amanita thiersii Skay4041.
